Organism: Helicobacter cinaedi CCUG 18818 = ATCC BAA-847
Category: Metabolic
Propagated by homology from PW002069

## Description
The salvage of adenine begins with adenine being transporter into the cytosol through a adeP hydrogen symporter. Once in the cytosol adenine is degraded by reacting with a ribose-1-phosphate through an adenosine phosphorylase resulting in the release of a phosphate and adenosine. Adenosine is then deaminated by reacting with water, a hydrogen ion and an adenosine deaminase resulting in the release of an ammonium and a inosine . Inosine then reacts with a phosphate through a inosine phosphorylase resulting in the release of a ribose 1-phosphate and a hypoxanthine. Hypoxanthine reacts with a PRPP through a hypoxanthine phosphoribosyltransferase resulting in the release of a pyrophosphate and a IMP molecule.

## Proteins
Arabinose 5-phosphate isomerase; Orotate phosphoribosyltransferase

## Genes in the diagram
dapD, HCBAA847_2336, HCBAA847_2120, pyrE

## Compounds and other labels in the diagram
Adenine; Adenosine; Ammonium; Hydrogen Ion; Hypoxanthine; Inosine; Inosinic acid; orotate phosphoribosyltransferase; Phosphate; Phosphoribosyl pyrophosphate; Pyrophosphate; Ribose 1-phosphate; Water

Pathway: Adenine and Adenosine Salvage I (PW501013)